MapMan bin: Chromatin organisation > nucleosome remodeling > other chromatin remodeling activities
Species: Triticum dicoccoides
Database: MapMan bin assignment (PLAZA 5.0)
Identifier: 12.4.8
Parent bin: Chromatin organisation > nucleosome remodeling
Child terms with annotated genes: Chromatin organisation > nucleosome remodeling > other chromatin remodeling activities > Rad54-like group (4); Chromatin organisation > nucleosome remodeling > other chromatin remodeling activities > SSO1653-like group (13); Chromatin organisation > nucleosome remodeling > other chromatin remodeling activities > Rad5/16-like group (15); Chromatin organisation > nucleosome remodeling > other chromatin remodeling activities > SMARCAL1-like group (3)

Chromatin organisation > nucleosome remodeling > other chromatin remodeling activities > Rad54-like group (4):
- LOC119317987 (DNA repair and recombination protein RAD54-like)
- TRIDC1AG021840
- TRIDC1BG025970
- TRIDC6BG056330

Chromatin organisation > nucleosome remodeling > other chromatin remodeling activities > SSO1653-like group (13):
- LOC119267022 (DNA excision repair protein CSB-like)
- LOC119270500 (F-box protein At3g54460-like)
- LOC119280134 (F-box protein At3g54460-like)
- LOC119362391 (E3 ubiquitin-protein ligase SHPRH-like)
- LOC119363228 (switch 2-like)
- TRIDC1AG064870
- TRIDC1BG044680
- TRIDC2AG012460
- TRIDC2AG023610
- TRIDC2AG081450
- TRIDC2BG090540
- TRIDC3BG013530
- TRIDC6BG021420

Chromatin organisation > nucleosome remodeling > other chromatin remodeling activities > Rad5/16-like group (15):
LOC119269205, LOC119328998, LOC119337016, LOC119353066, LOC119356596, LOC119365797, TRIDC1BG009870, TRIDC2AG018140, TRIDC2AG030000, TRIDC2BG009670, TRIDC2BG021920, TRIDC2BG033740, TRIDC3BG052270, TRIDC6AG015650, TRIDC6BG021440

Chromatin organisation > nucleosome remodeling > other chromatin remodeling activities > SMARCAL1-like group (3):
- TRIDC2AG023180
- TRIDC2BG022830
- LOC119363112 (DNA annealing helicase and endonuclease ZRANB3-like)
